Riboflavin biosynthesis in Paraburkholderia acidiphila

Class: Cofactor biosynthesis. Proteins placed by automatic annotation (unreviewed entries).

Sub-pathway: 2-hydroxy-3-oxobutyl phosphate from D-ribulose 5-phosphate
Step 1 of 1: 3,4-dihydroxy-2-butanone-4-phosphate synthase (EC 4.1.99.12). Genes: ribB (FAZ97_11800, A0A7Z2G5T1), ribB (FAZ97_10785, A0A7Z2J9W9)
  D-ribulose 5-phosphate = (2S)-2-hydroxy-3-oxobutyl phosphate + formate + H(+) [RHEA:18457]

Sub-pathway: 5-amino-6-(D-ribitylamino)uracil from GTP
Step 1 of 4: GTP cyclohydrolase II (EC 3.5.4.25). Genes: ribA (FAZ97_16355, A0A7Z2G7C8)
  GTP + 4 H2O = 2,5-diamino-6-hydroxy-4-(5-phosphoribosylamino)-pyrimidine + formate + 2 phosphate + 3 H(+) [RHEA:23704]
Step 2 of 4: diaminohydroxyphosphoribosylaminopyrimidine deaminase (EC 3.5.4.26); 5-amino-6-(5-phosphoribosylamino)uracil reductase (EC 1.1.1.193). Genes: ribD (FAZ97_10760, A0A7Z2G553)
  2,5-diamino-6-hydroxy-4-(5-phosphoribosylamino)-pyrimidine + H2O + H(+) = 5-amino-6-(5-phospho-D-ribosylamino)uracil + NH4(+) [RHEA:21868]
  5-amino-6-(5-phospho-D-ribitylamino)uracil + NADP(+) = 5-amino-6-(5-phospho-D-ribosylamino)uracil + NADPH + H(+) [RHEA:17845]

Sub-pathway: riboflavin from 2-hydroxy-3-oxobutyl phosphate and 5-amino-6-(D-ribitylamino)uracil
Step 1 of 2: 6,7-dimethyl-8-ribityllumazine synthase (EC 2.5.1.78). Genes: ribH (FAZ97_10790, A0A7Z2J8K6)
  (2S)-2-hydroxy-3-oxobutyl phosphate + 5-amino-6-(D-ribitylamino)uracil = 6,7-dimethyl-8-(1-D-ribityl)lumazine + phosphate + 2 H2O + H(+) [RHEA:26152]
